Organism: Chenopodium quinoa
Source: MapMan bin assignment (PLAZA 5.0)

Genes assigned to this bin (2):
- LOC110700124 (bystin-like)
- LOC110700356 (bystin-like)

MapMan bin: Protein biosynthesis > ribosome biogenesis > small ribosomal subunit (SSU) > SSU processome > pre-40S ribosomal subunit nuclear assembly > assembly factor (ENP1)
Identifier: 17.1.3.2.1.5
Parent bin: Protein biosynthesis > ribosome biogenesis > small ribosomal subunit (SSU) > SSU processome > pre-40S ribosomal subunit nuclear assembly
